Organism: Brachypteracias leptosomus. Proteins placed by automatic annotation (unreviewed entries).

Other members. Genes: Phkb (BRALEP_R05648, A0A7L2V8I7), Phka1 (BRALEP_R02116, A0A7L2VFH8), Phka2 (BRALEP_R09237, A0A7L2VY11)

Pathway: glycogen metabolism (glycan biosynthesis) in Brachypteracias leptosomus.
